EMBL GEMs Flavobacterium crassostreae LPB0076: Aromatic Compounds Degradation, B Ketoadipate pathway
Organism: Flavobacterium crassostreae LPB0076
4 reactions and 1 gene.
The model file names no subsystems; reactions are grouped by the subsystem or pathway that their identifiers have in BiGG, VMH, KEGG or MetaCyc, so a group may be only a fragment of its pathway.

1. Dehydroshikimate dehydratase, EC 4.2.1.118
   3-Dehydroshikimate => H2O + 3,4-Dihydroxybenzoate  (cytosol)

2. Protocatechuate 3 4 dioxygenase, EC 1.13.11.3
   O2 + 3,4-Dihydroxybenzoate => 2 H+ + Cis,cis-Butadiene-1,2,4-tricarboxylate  (cytosol)

3. MUCCY kt, EC 5.5.1.2
   H+ + Cis,cis-Butadiene-1,2,4-tricarboxylate => 4-Carboxymuconolactone  (cytosol)

4. 3-oxoadipate enol-lactone hydrolase, EC 3.1.1.24
   H2O + 5-Oxo-4,5-dihydrofuran-2-acetate => H+ + 3-Oxoadipate  (cytosol)
   Genes: WP_066333220.1